A KEGG organism pathway
Organism: Pseudomonas coronafaciens pv. oryzae (Prokaryotes > Bacteria > other Gammaproteobacteria > Pseudomonas)
Projected from a reference pathway through KEGG orthologs, so not all of it need apply to this organism.

Reactions:
- epsilon-Caprolactone => 6-Hydroxyhexanoic acid. epsilon-Caprolactone + H2O <=> 6-Hydroxyhexanoic acid (R03751, EC 3.1.1.17). Catalysed by gluconolactonase: POR16_18460.
- 5-Carboxy-2-pentenoyl-CoA => (3S)-3-Hydroxyadipyl-CoA. 5-Carboxy-2-pentenoyl-CoA + H2O <=> (3S)-3-Hydroxyadipyl-CoA (R06942, EC 4.2.1.17). Catalysed by enoyl-CoA hydratase: POR16_13580; 3-hydroxyacyl-CoA dehydrogenase / enoyl-CoA hydratase / 3-hydroxybutyryl-CoA epimerase / enoyl-CoA isomerase: fadB (POR16_15010).
- (3S)-3-Hydroxyadipyl-CoA => 3-Oxoadipyl-CoA. (3S)-3-Hydroxyadipyl-CoA + NAD+ <=> 3-Oxoadipyl-CoA + NADH + H+ (R06941, EC 1.1.1.35). Catalysed by 3-hydroxyacyl-CoA dehydrogenase / enoyl-CoA hydratase / 3-hydroxybutyryl-CoA epimerase / enoyl-CoA isomerase: fadB.

Name of this pathway: Caprolactam degradation - Pseudomonas coronafaciens pv. oryzae
KEGG pathway pcof00930
Class: Metabolism > Xenobiotics biodegradation and metabolism
